# STK40
Organism: Homo sapiens
Modification: phosphorylation
Evidence: text mining, prediction, high-throughput screens or automatic expansion of pathway diagrams; not curated as such by hand; the effect may be indirect
Protein name: Serine/threonine-protein kinase 40

Proteins and sites reported downstream:
- IRF3: Ser123 [PhosphoNetworks]; Ser173 [PhosphoNetworks]
- PPP1R13L: Ser81 [PhosphoNetworks]; Ser187 [PhosphoNetworks]; Thr341 [PhosphoNetworks]; Ser358 [PhosphoNetworks]; Thr399 [PhosphoNetworks]; Ser567 [PhosphoNetworks]; Ser594 [PhosphoNetworks]